Oxalate degradation in Methylobacterium symbioticum

Class: Metabolic intermediate degradation. Proteins placed by automatic annotation (unreviewed entries).

Sub-pathway: CO(2) and formate from oxalate
Step 1 of 2: formyl-CoA transferase (EC 2.8.3.16). Genes: frc_1 (MET9862_02990, A0A509EE32), frc_2 (MET9862_03947, A0A509EH02)
  formyl-CoA + oxalate = oxalyl-CoA + formate [RHEA:16545]
